Coenzyme metabolism > tetrapyrrol biosynthesis > uroporphyrinogen III formation
Lactuca sativa, MapMan bin assignment (PLAZA 5.0)

Identifier: 7.12.2
Parent bin: Coenzyme metabolism > tetrapyrrol biosynthesis
Child terms with annotated genes: Coenzyme metabolism > tetrapyrrol biosynthesis > uroporphyrinogen III formation > porphobilinogen synthase (1); Coenzyme metabolism > tetrapyrrol biosynthesis > uroporphyrinogen III formation > porphobilinogen deaminase (1); Coenzyme metabolism > tetrapyrrol biosynthesis > uroporphyrinogen III formation > uroporphyrinogen III synthase (6)

Coenzyme metabolism > tetrapyrrol biosynthesis > uroporphyrinogen III formation > porphobilinogen synthase (1):
- Lsat_1_v5_gn_8_141520

Coenzyme metabolism > tetrapyrrol biosynthesis > uroporphyrinogen III formation > porphobilinogen deaminase (1):
- Lsat_1_v5_gn_7_112100

Coenzyme metabolism > tetrapyrrol biosynthesis > uroporphyrinogen III formation > uroporphyrinogen III synthase (6):
- Lsat_1_v5_gn_5_39421
- Lsat_1_v5_gn_5_145360
- Lsat_1_v5_gn_1_20480
- Lsat_1_v5_gn_2_45600
- Lsat_1_v5_gn_4_124200
- Lsat_1_v5_gn_9_32780
